Organism: Ovis aries

Ligands in cell-cell communication lists:
1. CCN2: listed by ConnectomeDB2025; inferred from the human pair; PMID 15601748
2. NGF: listed by ConnectomeDB2025; inferred from the human pair; PMID 10490030, 14985763, 2157470, 7679912
3. NTF3: listed by ConnectomeDB2025; inferred from the human pair; PMID 17439940

Receptor: NTRK1